Coenzyme metabolism > NAD/NADP biosynthesis > NAD homeostasis
Citrus clementina, MapMan bin assignment (PLAZA 5.0)

Identifier: 7.9.6
Parent bin: Coenzyme metabolism > NAD/NADP biosynthesis
Child terms with annotated genes: Coenzyme metabolism > NAD/NADP biosynthesis > NAD homeostasis > nicotinate N-methyltransferase (4)

Coenzyme metabolism > NAD/NADP biosynthesis > NAD homeostasis > nicotinate N-methyltransferase (4):
- LOC18035407 (caffeic acid 3-O-methyltransferase)
- LOC18043945 (caffeic acid 3-O-methyltransferase)
- LOC18053696 (caffeic acid 3-O-methyltransferase)
- LOC18053839 (caffeic acid 3-O-methyltransferase)
